FoxO signaling pathway - Lutra lutra (Eurasian river otter)
KEGG pathway llv04068
Organism: Lutra lutra (Eurasian river otter) (Eukaryotes > Animals > Mammals > Carnivora)
Projected from a reference pathway through KEGG orthologs, so not all of it need apply to this organism.
Class: Environmental Information Processing > Signal transduction

Interactions and regulation (reference wiring, genes placed by orthology):
- Key: -> activation, -| inhibition, => induced expression, =| repressed expression, --- binding, -+- dissociation, ..> indirect effect, -/- lost interaction, ... state change.
- TGFB1/TGFB2/TGFB3 -> TGFBR1/TGFBR2
- TGFBR1/TGFBR2 -> SMAD3
- ADP -> STK11
- STK11 -> PRKAA2 group (PRKAA2, PRKAA1, PRKAB1, PRKAB2, PRKAG2, PRKAG3, PRKAG1); FOXO1 group (FOXO1, FOXO3, FOXO4, FOXO6) (phosphorylation)
- PRKAA2 group -> FOXO1 group (phosphorylation)
- AMP -> STK11
- SMAD4 -> SMAD3
- MAPK8/MAPK10/MAPK9 -> FOXO1 group (phosphorylation)
- STK4 -> FOXO1 group (phosphorylation)
- NLK -| FOXO1 group (phosphorylation)
- IGF1 -> IGF1R
- IGF1R -> IRS1 group (IRS1, IRS2, IRS4, 125090697 [IRS3])
- IRS1 group -> PIK3CD group (PIK3CD, PIK3CA, PIK3CB, PIK3R2, PIK3R3, PIK3R1)
- PIK3CD group -> Phosphatidylinositol-3,4,5-trisphosphate
- Phosphatidylinositol-3,4,5-trisphosphate -> PDPK1
- PDPK1 -> CHUK/IKBKB; AKT3/AKT2/AKT1; SGK1/SGK2/SGK3 (phosphorylation)
- SGK1/SGK2/SGK3 -| FOXO1 group (phosphorylation)
- AKT3/AKT2/AKT1 -> CHUK/IKBKB (phosphorylation)
- AKT3/AKT2/AKT1 -| FOXO1 group (phosphorylation)
- CHUK/IKBKB -| FOXO1 group (phosphorylation)
- CHUK/IKBKB -| PTEN
- PTEN -| Phosphatidylinositol-3,4,5-trisphosphate (dephosphorylation)
- INS -> INSR
- INSR -> IRS1 group
- SETD7 -| FOXO1 group (methylation)
- L-Glutamate -> GRM1
- GRM1 --- AGAP2
- AGAP2 -> PIK3CD group (indirect effect)
- IL6 -> STAT3 (indirect effect)
- STAT3 -> FOXO1 group
- IL10 -> STAT3 (indirect effect)
- CSNK1E -> FOXO1 group (phosphorylation)
- MAPK14 group (MAPK14, MAPK13, MAPK12, MAPK11, 125096321 [P38]) -> FOXO1 group (phosphorylation)
- CDK2 -| FOXO1 group (phosphorylation)
- PRMT1 -> FOXO1 group (methylation)
- USP7 -| FOXO1 group
- FOXO1 group => CCNB1 group (CCNB1, CCNB2, CCNB3, 125100986 [CCNB1], 125107793 [CCNB1]); CCND1/CCND2; CCNG2; CDKN2B; CDKN2D; CDKN1A; CDKN1B; RBL2; PLK1 group (PLK1, PLK2, PLK3, PLK4); GADD45G/GADD45B/GADD45A; FASLG; BCL2L11; TNFSF10; BCL6; BNIP3; ATG12; GABARAP group (GABARAP, GABARAPL2, GABARAPL1, 125080657 [GABARAP]); CAT; SOD2; ATM; PCK2/PCK1; G6PC3 group (G6PC3, G6PC1, G6PC2, 125108890 [G6PC]); IL7R; KLF2; S1PR1/S1PR4; RAG1/RAG2; DEPP1
- EGF -> EGFR
- EGFR -> GRB2
- GRB2 -> SOS2/SOS1
- SOS2/SOS1 -> HRAS/KRAS/NRAS
- HRAS/KRAS/NRAS -> BRAF/RAF1/ARAF
- BRAF/RAF1/ARAF -> MAP2K1/MAP2K2 (phosphorylation)
- MAP2K1/MAP2K2 -> MAPK1/MAPK3 (phosphorylation)
- MAPK1/MAPK3 -| FOXO1 group (phosphorylation)

Genes:
- PIK3CD (125096824): phosphatidylinositol 4,5-bisphosphate 3-kinase catalytic subunit delta isoform isoform X1 [K00922; EC 2.7.1.153]
- PIK3CA (125100627): phosphatidylinositol 4,5-bisphosphate 3-kinase catalytic subunit alpha isoform [K00922; EC 2.7.1.153]
- PIK3CB (125103868): phosphatidylinositol 4,5-bisphosphate 3-kinase catalytic subunit beta isoform [K00922; EC 2.7.1.153]
- G6PC3 (125086776): glucose-6-phosphatase 3 [K01084; EC 3.1.3.9]
- G6PC1 (125087871): glucose-6-phosphatase catalytic subunit 1 isoform X1 [K01084; EC 3.1.3.9]
- G6PC2 (125096440): glucose-6-phosphatase 2 [K01084; EC 3.1.3.9]
- 125108890: LOW QUALITY PROTEIN: glucose-6-phosphatase 3-like [K01084; EC 3.1.3.9]
- PTEN (125084450): phosphatidylinositol 3,4,5-trisphosphate 3-phosphatase and dual-specificity protein phosphatase PTEN isoform X1 [K01110; EC 3.1.3.16, 3.1.3.48, 3.1.3.67]
- PCK2 (125104311): phosphoenolpyruvate carboxykinase [GTP], mitochondrial isoform X1 [K01596; EC 4.1.1.32]
- PCK1 (125109569): phosphoenolpyruvate carboxykinase, cytosolic [GTP] [K01596; EC 4.1.1.32]
- CDK2 (125106521): LOW QUALITY PROTEIN: cyclin-dependent kinase 2-like [K02206; EC 2.7.11.22]
- PIK3R2 (125082268): phosphatidylinositol 3-kinase regulatory subunit beta [K02649]
- PIK3R3 (125097558): phosphatidylinositol 3-kinase regulatory subunit gamma [K02649]
- PIK3R1 (125099801): phosphatidylinositol 3-kinase regulatory subunit alpha isoform X1 [K02649]
- HRAS (125078621): GTPase HRas isoform X1 [K02833]
- SOS2 (125104149): son of sevenless [K03099]
- SOS1 (125109653): son of sevenless [K03099]
- CAT (125078629): catalase [K03781; EC 1.11.1.6]
- SKP2 (125099857): F-box and leucine-rich repeat protein 1 (S-phase kinase-associated protein 2) [K03875]
- S1PR1 (125098672): sphingosine 1-phosphate receptor 1 [K04288]
- S1PR4 (125087057): sphingosine 1-phosphate receptor 4 [K04293]
- EGF (125093282): epidermal growth factor [K04357]
- EGFR (125080419): epidermal growth factor receptor [K04361; EC 2.7.10.1]
- GRB2 (125087106): growth factor receptor-bound protein 2 [K04364]
- BRAF (125080584): serine/threonine-protein kinase B-raf isoform X1 [K04365; EC 2.7.11.1]
- RAF1 (125108469): RAF proto-oncogene serine/threonine-protein kinase isoform X1 [K04366; EC 2.7.11.1]
- MAP2K1 (125105594): dual specificity mitogen-activated protein kinase kinase 1 isoform X1 [K04368; EC 2.7.12.2]
- MAP2K2 (125086704): dual specificity mitogen-activated protein kinase kinase 2 [K04369; EC 2.7.12.2]
- MAPK1 (125081690): mitogen-activated protein kinase 1 [K04371; EC 2.7.11.24]
- MAPK3 (125090203): mitogen-activated protein kinase 3 [K04371; EC 2.7.11.24]
- TGFBR2 (125105441): TGF-beta receptor type-2 isoform X1 [K04388; EC 2.7.11.30]
- FASLG (125086282): tumor necrosis factor ligand superfamily member 6 [K04389]
- GADD45G (125084011): growth arrest and DNA damage-inducible protein GADD45 gamma [K04402]
- GADD45B (125087160): growth arrest and DNA damage-inducible protein GADD45 beta [K04402]
- GADD45A (125098822): growth arrest and DNA damage-inducible protein GADD45 alpha [K04402]
- STK4 (125108887): serine/threonine kinase 4 [K04411]
- MAPK8 (125084526): mitogen-activated protein kinase 8 isoform X1 [K04440; EC 2.7.11.24]
- MAPK10 (125093137): mitogen-activated protein kinase 10 isoform X1 [K04440; EC 2.7.11.24]
- MAPK9 (125099732): mitogen-activated protein kinase 9 isoform X1 [K04440; EC 2.7.11.24]
- 125096321: mitogen-activated protein kinase 13-like [K04441; EC 2.7.11.24]
- MAPK14 (125101777): mitogen-activated protein kinase 14 isoform X1 [K04441; EC 2.7.11.24]
- MAPK13 (125103018): mitogen-activated protein kinase 13 [K04441; EC 2.7.11.24]
- MAPK12 (125106184): mitogen-activated protein kinase 12 isoform X1 [K04441; EC 2.7.11.24]
- MAPK11 (125106185): mitogen-activated protein kinase 11 isoform X1 [K04441; EC 2.7.11.24]
- AKT3 (125086439): RAC-gamma serine/threonine-protein kinase isoform X1 [K04456; EC 2.7.11.1]
- AKT2 (125089561): RAC-beta serine/threonine-protein kinase isoform X1 [K04456; EC 2.7.11.1]
- AKT1 (125104283): RAC-alpha serine/threonine-protein kinase [K04456; EC 2.7.11.1]
- CHUK (125084339): LOW QUALITY PROTEIN: inhibitor of nuclear factor kappa-B kinase subunit alpha-like [K04467; EC 2.7.11.10]
- NLK (125087256): serine/threonine-protein kinase NLK [K04468; EC 2.7.11.24]
- CREBBP (125091150): CREB-binding protein isoform X1 [K04498; EC 2.3.1.48]
- EP300 (125106189): histone acetyltransferase p300 [K04498; EC 2.3.1.48]
- SMAD4 (125082527): mothers against decapentaplegic homolog 4 [K04501]
- CCND1 (125078419): G1/S-specific cyclin-D1 [K04503]
- INS (125079072): insulin [K04526]
- INSR (125085453): insulin receptor isoform X1 [K04527; EC 2.7.10.1]
- SOD2 (125102553): superoxide dismutase [Mn], mitochondrial [K04564; EC 1.15.1.1]
- GRM1 (125103220): metabotropic glutamate receptor 1 isoform X1 [K04603]
- TGFBR1 (125083498): TGF-beta receptor type-1 isoform X1 [K04674; EC 2.7.11.30]
- CDKN2B (125083921): cyclin-dependent kinase inhibitor 2B [K04685]
- STAT3 (125086956): signal transducer and activator of transcription 3 isoform X1 [K04692]
- TNFSF10 (125100439): tumor necrosis factor ligand superfamily member 10-like [K04721]
- ATM (125078433): serine-protein kinase ATM isoform X1 [K04728; EC 2.7.11.1]
- IL7R (125100556): interleukin-7 receptor subunit alpha-like isoform X1 [K05072]
- IGF1R (125105350): insulin-like growth factor 1 receptor isoform X1 [K05087; EC 2.7.10.1]
- IL6 (125081177): interleukin 6 [K05405]
- IL10 (125086446): interleukin-10 [K05443]
- IGF1 (125106739): insulin-like growth factor 1 [K05459]
- CCNB1 (125100785): G2\/mitotic-specific cyclin-B1 [K05868]
- 125100986: G2\/mitotic-specific cyclin-B1-like [K05868]
- 125107793: G2\/mitotic-specific cyclin-B1 [K05868]
- PDPK1 (125090410): 3-phosphoinositide-dependent protein kinase 1 [K06276; EC 2.7.11.1]
- CDKN2D (125084828): cyclin-dependent kinase inhibitor 2D [K06623]
- CDKN1B (125106593): cyclin-dependent kinase inhibitor 1B [K06624]
- CDKN1A (125102743): cyclin-dependent kinase inhibitor 1A [K06625]
- PLK1 (125090174): serine/threonine-protein kinase PLK1 [K06631; EC 2.7.11.21]
- MDM2 (125107551): E3 ubiquitin-protein ligase Mdm2 isoform X1 [K06643; EC 2.3.2.27]
- IRS2 (125094825): insulin receptor substrate 2 [K07187]
- SLC2A4 (125086801): solute carrier family 2, facilitated glucose transporter member 4 [K07191]
- PRKAA2 (125096749): 5'-AMP-activated protein kinase catalytic subunit alpha-2 isoform X1 [K07198; EC 2.7.11.31]
- PRKAA1 (125100268): 5'-AMP-activated protein kinase catalytic subunit alpha-1 isoform X1 [K07198; EC 2.7.11.31]
- PRKAB1 (125081898): 5'-AMP-activated protein kinase, regulatory beta subunit [K07199]
- PRKAB2 (125097369): 5'-AMP-activated protein kinase, regulatory beta subunit [K07199]
- PRKAG2 (125080474): 5'-AMP-activated protein kinase, regulatory gamma subunit [K07200]
- PRKAG3 (125096032): 5'-AMP-activated protein kinase, regulatory gamma subunit [K07200]
- PRKAG1 (125107078): 5'-AMP-activated protein kinase, regulatory gamma subunit [K07200]
- FOXO1 (125096352): forkhead box protein O1 isoform X1 [K07201]
- IKBKB (125094028): inhibitor of nuclear factor kappa-B kinase subunit beta [K07209; EC 2.7.11.10]
- STK11 (125088813): serine/threonine-protein kinase STK11 isoform X1 [K07298; EC 2.7.11.1]
- KRAS (125106241): GTPase KRas isoform X1 [K07827]
- NRAS (125098043): GTPase NRas [K07828]
- ATG12 (125099790): ubiquitin-like protein ATG12 isoform X1 [K08336]
- 125080657: gamma-aminobutyric acid receptor-associated protein-like 2 [K08341]
- GABARAP (125087813): gamma-aminobutyric acid receptor-associated protein [K08341]
- GABARAPL2 (125089849): gamma-aminobutyric acid receptor-associated protein-like 2 [K08341]
- GABARAPL1 (125107167): gamma-aminobutyric acid receptor-associated protein-like 1 [K08341]
- ARAF (125091395): serine/threonine-protein kinase A-Raf [K08845; EC 2.7.11.1]
- PLK2 (125099862): serine/threonine-protein kinase PLK2 [K08861; EC 2.7.11.21]
- PLK3 (125098534): LOW QUALITY PROTEIN: serine/threonine-protein kinase PLK3-like [K08862; EC 2.7.11.21]
- PLK4 (125093373): serine/threonine-protein kinase PLK4 isoform X1 [K08863; EC 2.7.11.21]
- CSNK1E (125106630): casein kinase I isoform X1 [K08960; EC 2.7.11.1]
- FOXG1 (125105620): forkhead box protein G1 [K09385]
- FOXO3 (125101725): LOW QUALITY PROTEIN: forkhead box protein O3-like [K09408]
- CCNG2 (125093880): cyclin G2 [K10146]
- CCND2 (125105988): G1/S-specific cyclin-D2 [K10151]
- RAG1 (125079553): V(D)J recombination-activating protein 1 [K10628; EC 2.3.2.27]
- RAG2 (125079525): recombination-activating protein 2 [K10988]
- SIRT1 (125084753): NAD-dependent protein deacetylase sirtuin-1 isoform X1 [K11411; EC 2.3.1.286]
- SETD7 (125093407): histone-lysine N-methyltransferase SETD7 isoform X1 [K11431; EC 2.1.1.364]
- PRMT1 (125089300): LOW QUALITY PROTEIN: protein arginine N-methyltransferase 1-like [K11434; EC 2.1.1.319]
- USP7 (125090164): ubiquitin carboxyl-terminal hydrolase 7 isoform X1 [K11838; EC 3.4.19.12]
- FOXO4 (125092044): forkhead box protein O4 [K12358]
- SGK1 (125102732): serine/threonine-protein kinase Sgk1 isoform X1 [K13302; EC 2.7.11.1]
- SGK2 (125108916): serine/threonine-protein kinase Sgk2 isoform X1 [K13303; EC 2.7.11.1]
- SGK3 (125096739): serine/threonine-protein kinase Sgk3 [K13304; EC 2.7.11.1]
- TGFB1 (125089683): transforming growth factor beta-1 proprotein isoform X1 [K13375]
- TGFB2 (125085760): LOW QUALITY PROTEIN: transforming growth factor beta-2 proprotein-like [K13376]
- TGFB3 (125103650): transforming growth factor beta-3 [K13377]
- BNIP3 (125084631): BCL2/adenovirus E1B 19 kDa protein-interacting protein 3 isoform X1 [K15464]
- BCL6 (125101963): B-cell lymphoma 6 protein [K15618]
- IRS1 (125095145): insulin receptor substrate 1 [K16172]
- RBL2 (125088702): retinoblastoma-like protein 2 isoform X1 [K16332]
- BCL2L11 (125108514): Bcl-2-like protein 11 [K16341]
- 125090697: insulin receptor substrate 3 [K17445]
- IRS4 (125092461): insulin receptor substrate 4 [K17446]
- KLF2 (125082975): Krueppel-like factor 2 [K17845]
- FOXO6 (125098369): forkhead box protein O6 [K17847]
- AGAP2 (125106395): arf-GAP with GTPase, ANK repeat and PH domain-containing protein 2 isoform X1 [K17848]
- CCNB2 (125104007): G2\/mitotic-specific cyclin-B2 isoform X1 [K21770]
- CCNB3 (125092133): G2\/mitotic-specific cyclin-B3-like isoform X1 [K21771]
- SMAD3 (125105231): mothers against decapentaplegic homolog 3 [K23605]
- DEPP1 (125084460): protein DEPP1 [K27679]
